Fructose and mannose metabolism in Nocardia araoensis NBRC 100135
Subsystem of 1206722.4 (emmamglass/ProbioticsAndWomensHealth), a genome-scale metabolic model of Nocardia araoensis NBRC 100135. It holds 15 reactions and 24 genes.
The model file names no subsystems; reactions are grouped by the subsystem or pathway that their identifiers have in BiGG, VMH, KEGG or MetaCyc, so a group may be only a fragment of its pathway.
Identifiers like noz:DMB37_33960 are KEGG genes, often of other species, which seem to stand in for this genome's matching genes.

1. D-Mannitol:NAD+ 2-oxidoreductase, EC 1.1.1.11, 1.1.1.124, 1.1.1.138
   D-Mannitol + NAD ⇌ D-Fructose + NADH + H+  (cytosol)
   Genes: noz:DMB37_33960 or bid:Bind_3797

2. D-Glucitol:NAD+ 2-oxidoreductase, EC 1.1.1.124, 1.1.1.138, 1.1.1.14
   Sorbitol + NAD ⇌ NADH + H+ + D-Fructose  (cytosol)
   Genes: scya:EJ357_29835

3. ATP:D-fructose 6-phosphotransferase, EC 2.7.1.1, 2.7.1.4
   ATP + D-Fructose ⇌ ADP + H+ + 6-O-phosphonato-beta-D-fructofuranose  (cytosol)
   Genes: micg:GJV80_01630

4. Diphosphate:Beta-D-Fructose-6-Phosphate 1-Phosphotransferase, EC 2.7.1.90
   PPi + 6-O-phosphonato-beta-D-fructofuranose ⇌ 1,6-di-O-phosphonato-beta-D-fructofuranose + Phosphate + H+  (cytosol)
   Genes: noz:DMB37_10830

5. D-mannose-6-phosphate aldose-ketose-isomerase, EC 5.3.1.8
   D-mannose-6-phosphate ⇌ 6-O-phosphonato-beta-D-fructofuranose  (cytosol)
   Genes: jte:ASJ30_11140 or noz:DMB37_13850

6. beta-D-Fructan fructohydrolase, EC 3.2.1.80
   Levan + H2O ⇌ D-Fructose  (cytosol)
   Genes: marf:CJ739_2575

7. D-Mannose 6-phosphate 1,6-phosphomutase, EC 5.4.2.8
   D-Mannose1-phosphate ⇌ D-mannose-6-phosphate  (cytosol)
   Genes: ncy:NOCYR_4349 or noz:DMB37_26470

8. Protein-N(pai)-phosphohistidine:sugar N(pai)-phosphotransferase, EC 2.7.1.69
   beta-D-Mannose + Protein N-pros-phosphohistidine ⇌ Protein histidine + D-mannose-6-phosphate  (cytosol)
   Genes: lzh:D1B17_12095

9. D-Allose-6-Phosphate Aldose-Ketose-Isomerase, EC 5.3.1.-
   D-Allose 6-phosphate ⇌ Allulose 6-phosphate  (cytosol)
   Genes: dca:Desca_2643 or noz:DMB37_18795 or nfa:NFA_13270

10. Mannose-1-Phosphate Guanylyltransferase, EC 2.7.7.13
   GTP + D-Mannose1-phosphate → PPi + GDP-mannose  (cytosol)
   Genes: ral:Rumal_0402 or selt:BCS37_02210 or nad:NCTC11293_05946

11. GDP-D-mannose 4,6-dehydratase, EC 4.2.1.47
   GDP-mannose → GDP-4-dehydro-D-rhamnose + H2O  (cytosol)
   Genes: nah:F5544_22540 or nah:F5544_22550

12. L-Fuculose-1-Phosphate Lactaldehyde-Lyase, EC 4.1.2.17
   L-Fuculose1-phosphate ⇌ L-Lactaldehyde + Glycerone-phosphate  (cytosol)
   Genes: dvm:DvMF_1965

13. D-Fructose 1-phosphate D-glyceraldehyde-3-phosphate-lyase, EC 4.1.2.13
   D-fructose-1-phosphate ⇌ Glycerone-phosphate + D-Glyceraldehyde  (cytosol)
   Genes: ncy:NOCYR_5230 or noz:DMB37_18165

14. L-Fucose Aldose-Ketose-Isomerase, EC 5.3.1.25, 5.3.1.3
   L-Fucose ⇌ L-Fuculose  (cytosol)
   Genes: nah:F5544_20205

15. L-fucose:NAD+ 1-oxidoreductase, EC 1.1.1.122
   NAD + L-Fucose ⇌ L-Fucono-1,5-lactone + NADH + H+  (cytosol)
   Genes: bri:FDF13_08190

Genes: noz:DMB37_33960, bid:Bind_3797, nah:F5544_22540, nah:F5544_22550, ncy:NOCYR_4349, noz:DMB37_26470, dca:Desca_2643, noz:DMB37_18795, nfa:NFA_13270, ral:Rumal_0402, selt:BCS37_02210, nad:NCTC11293_05946, noz:DMB37_10830, jte:ASJ30_11140, noz:DMB37_13850, scya:EJ357_29835, dvm:DvMF_1965, micg:GJV80_01630, nah:F5544_20205, ncy:NOCYR_5230, noz:DMB37_18165, bri:FDF13_08190, lzh:D1B17_12095, marf:CJ739_2575